# Citrate cycle (TCA cycle) - Ceratina calcarata (carpenter bee)
KEGG pathway ccal00020
Organism: Ceratina calcarata (carpenter bee) (Eukaryotes > Animals > Insects > Hymenoptera)
Genes are placed on KEGG's reference pathway by orthology. The organism may not use every step.
Class: Metabolism > Carbohydrate metabolism

Citrate cycle (TCA cycle, Krebs cycle) (module M00009, complete in this genome):
Step 1: Acetyl-CoA + Oxaloacetate <=> Citrate. Citrate + CoA <=> Acetyl-CoA + H2O + Oxaloacetate (R00351, EC 2.3.3.1). Catalysed by citrate synthase: kdn (108622171), 108631428.
Step 2: Citrate <=> Isocitrate. Citrate <=> cis-Aconitate + H2O (R01325, EC 4.2.1.3). Catalysed by aconitate hydratase: 108623944, 108626226. Then: Isocitrate <=> cis-Aconitate + H2O (R01900, EC 4.2.1.3). Catalysed by aconitate hydratase: 108623944, 108626226. Alternatively: Citrate <=> Isocitrate (R01324, EC 4.2.1.3). Catalysed by aconitate hydratase: 108623944, 108626226.
Step 3: Isocitrate => 2-Oxoglutarate. Isocitrate + NADP+ <=> Oxalosuccinate + NADPH + H+ (R01899, EC 1.1.1.42). Catalysed by isocitrate dehydrogenase: Idh (108631232). Then: Oxalosuccinate <=> 2-Oxoglutarate + CO2 (R00268, EC 1.1.1.42). Catalysed by isocitrate dehydrogenase: Idh. Alternatively: Isocitrate + NADP+ <=> 2-Oxoglutarate + CO2 + NADPH + H+ (R00267, EC 1.1.1.42). Catalysed by isocitrate dehydrogenase: Idh. Alternatively: Isocitrate + NAD+ <=> 2-Oxoglutarate + CO2 + NADH + H+ (R00709, EC 1.1.1.41). Catalysed by isocitrate dehydrogenase (NAD+): Idh3b (108622160), 108627400, Idh3g (108629929), Idh3a (108632565).
Step 4: 2-Oxoglutarate + Enzyme N6-(lipoyl)lysine => [Dihydrolipoyllysine-residue succinyltransferase] S-succinyldihydrolipoyllysine. 2-Oxoglutarate + Thiamin diphosphate <=> 3-Carboxy-1-hydroxypropyl-ThPP + CO2 (R00621, EC 1.2.4.2). Catalysed by 2-oxoglutarate dehydrogenase E1 component: Nc73EF (108626175), 108626519. Then: 3-Carboxy-1-hydroxypropyl-ThPP + Enzyme N6-(lipoyl)lysine <=> [Dihydrolipoyllysine-residue succinyltransferase] S-succinyldihydrolipoyllysine + Thiamin diphosphate (R03316, EC 1.2.4.2). Catalysed by 2-oxoglutarate dehydrogenase E1 component: Nc73EF, 108626519. Alternatively: 2-Oxoglutarate + Enzyme N6-(lipoyl)lysine <=> [Dihydrolipoyllysine-residue succinyltransferase] S-succinyldihydrolipoyllysine + CO2 (R01700, EC 1.2.4.2). Catalysed by 2-oxoglutarate dehydrogenase E1 component: Nc73EF, 108626519.
Step 5: [Dihydrolipoyllysine-residue succinyltransferase] S-succinyldihydrolipoyllysine <=> Succinyl-CoA + Enzyme N6-(dihydrolipoyl)lysine. Succinyl-CoA + Enzyme N6-(dihydrolipoyl)lysine <=> CoA + [Dihydrolipoyllysine-residue succinyltransferase] S-succinyldihydrolipoyllysine (R02570, EC 2.3.1.61). Catalysed by 2-oxoglutarate dehydrogenase E2 component (dihydrolipoamide succinyltransferase): 108631924.
Step 6: Enzyme N6-(dihydrolipoyl)lysine <=> Enzyme N6-(lipoyl)lysine. Enzyme N6-(dihydrolipoyl)lysine + NAD+ <=> Enzyme N6-(lipoyl)lysine + NADH + H+ (R07618, EC 1.8.1.4). Catalysed by dihydrolipoyl dehydrogenase: 108630908.
Step 7: Succinyl-CoA <=> Succinate. GTP + Succinate + CoA <=> GDP + Orthophosphate + Succinyl-CoA (R00432, EC 6.2.1.4). Catalysed by succinyl-CoA synthetase alpha subunit: Scsalpha1 (108624205); succinyl-CoA synthetase beta subunit: 108627187, 108630733, ScsbetaA (108630734). Alternatively: ITP + Succinate + CoA <=> IDP + Orthophosphate + Succinyl-CoA (R00727, EC 6.2.1.4). Catalysed by succinyl-CoA synthetase alpha subunit: Scsalpha1; succinyl-CoA synthetase beta subunit: 108627187, 108630733, ScsbetaA.
Step 8: Succinate <=> Fumarate. Quinone + Succinate <=> Hydroquinone + Fumarate (R02164, EC 1.3.5.1). Catalysed by succinate dehydrogenase (ubiquinone) flavoprotein subunit: 108629119, SdhA (108629162); succinate dehydrogenase (ubiquinone) iron-sulfur subunit: SdhB (108625342), 108628556; succinate dehydrogenase (ubiquinone) cytochrome b560 subunit: 108627827; succinate dehydrogenase (ubiquinone) membrane anchor subunit: SdhD (108632956).
Step 9: Fumarate <=> (S)-Malate. (S)-Malate <=> Fumarate + H2O (R01082, EC 4.2.1.2). Catalysed by fumarate hydratase, class II: 108627215.
Step 10: (S)-Malate <=> Oxaloacetate. (S)-Malate + NAD+ <=> Oxaloacetate + NADH + H+ (R00342, EC 1.1.1.37). Catalysed by malate dehydrogenase: 108631581; malate dehydrogenase: Mdh2 (108628244), 108628543, 108628544, 108631640.

Pyruvate oxidation, pyruvate => acetyl-CoA (module M00307, complete in this genome):
Step 1: Pyruvate + Thiamin diphosphate => 2-(alpha-Hydroxyethyl)thiamine diphosphate. Pyruvate + Thiamin diphosphate <=> 2-(alpha-Hydroxyethyl)thiamine diphosphate + CO2 (R00014, EC 1.2.4.1). Catalysed by pyruvate dehydrogenase E1 component subunit alpha: 108628016, 108628950; pyruvate dehydrogenase E1 component subunit beta: Pdhb (108624474).
Step 2: 2-(alpha-Hydroxyethyl)thiamine diphosphate + Enzyme N6-(lipoyl)lysine <=> [Dihydrolipoyllysine-residue acetyltransferase] S-acetyldihydrolipoyllysine + Thiamin diphosphate (R03270, EC 1.2.4.1). Catalysed by pyruvate dehydrogenase E1 component subunit alpha: 108628016, 108628950; pyruvate dehydrogenase E1 component subunit beta: Pdhb.
Step 3: [Dihydrolipoyllysine-residue acetyltransferase] S-acetyldihydrolipoyllysine <=> Acetyl-CoA + Enzyme N6-(dihydrolipoyl)lysine. Acetyl-CoA + Enzyme N6-(dihydrolipoyl)lysine <=> CoA + [Dihydrolipoyllysine-residue acetyltransferase] S-acetyldihydrolipoyllysine (R02569, EC 2.3.1.12). Catalysed by pyruvate dehydrogenase E2 component (dihydrolipoyllysine-residue acetyltransferase): muc (108625544), 108631663.
Alternative to steps 1-3: Pyruvate => Acetyl-CoA. Pyruvate + CoA + NAD+ <=> Acetyl-CoA + CO2 + NADH + H+ (R00209, EC 1.2.1.104). Catalysed by pyruvate dehydrogenase E1 component subunit alpha: 108628016, 108628950; pyruvate dehydrogenase E1 component subunit beta: Pdhb; dihydrolipoyl dehydrogenase: 108630908; pyruvate dehydrogenase E2 component (dihydrolipoyllysine-residue acetyltransferase): muc, 108631663.
Step 4: Enzyme N6-(dihydrolipoyl)lysine <=> Enzyme N6-(lipoyl)lysine. Reaction R07618 (108630908), as in step 6 of module M00009.

Further reactions:
Acetyl-CoA + Oxaloacetate <=> Citrate. ATP + Citrate + CoA <=> ADP + Orthophosphate + Acetyl-CoA + Oxaloacetate (R00352, EC 2.3.3.8). Catalysed by ATP citrate (pro-S)-lyase: ATPCL (108627768).
Oxaloacetate => Phosphoenolpyruvate. GTP + Oxaloacetate <=> GDP + Phosphoenolpyruvate + CO2 (R00431, EC 4.1.1.32). Catalysed by phosphoenolpyruvate carboxykinase (GTP): 108625277.
Oxaloacetate => Phosphoenolpyruvate. ITP + Oxaloacetate <=> IDP + Phosphoenolpyruvate + CO2 (R00726, EC 4.1.1.32). Catalysed by phosphoenolpyruvate carboxykinase (GTP): 108625277.
Pyruvate => Oxaloacetate. ATP + Pyruvate + HCO3- <=> ADP + Orthophosphate + Oxaloacetate (R00344, EC 6.4.1.1). Catalysed by pyruvate carboxylase: PCB (108623652), 108633100.

Modules complete in this genome:
Citrate cycle, first carbon oxidation, oxaloacetate => 2-oxoglutarate (M00010)
Citrate cycle, second carbon oxidation, 2-oxoglutarate => oxaloacetate (M00011)
Gluconeogenesis, oxaloacetate => fructose-6P (M00003)
Citrate cycle (TCA cycle, Krebs cycle) (M00009)
Pyruvate oxidation, pyruvate => acetyl-CoA (M00307)
